Dopamine biosynthesis in Takifugu rubripes

Class: Catecholamine biosynthesis. Proteins placed by automatic annotation (unreviewed entries).

Sub-pathway: dopamine from L-tyrosine
Step 1 of 2: tyrosine 3-monooxygenase (EC 1.14.16.2). Genes: th (A0JGX6)
  (6R)-L-erythro-5,6,7,8-tetrahydrobiopterin + L-tyrosine + O2 = (4aS,6R)-4a-hydroxy-L-erythro-5,6,7,8-tetrahydrobiopterin + L-dopa [RHEA:18201]

Not placed at a step:
Other members. Genes: th (A0A674N1D4)
